O-Antigen repeat unit biosynthesis - Streptococcus ratti
KEGG pathway srat00542
Organism: Streptococcus ratti (Prokaryotes > Bacteria > Bacilli > Streptococcus)
Derived from the reference map by orthology, which does not show that the pathway is active here.
Class: Metabolism > Glycan biosynthesis and metabolism

[Genes]
FY406_03960: undecaprenyl/decaprenyl-phosphate alpha-N-acetylglucosaminyl 1-phosphate transferase [K02851; EC 2.7.8.33, 2.7.8.35]
